Taurine and hypotaurine metabolism - Borrelia duttonii
KEGG pathway bdu00430
Organism: Borrelia duttonii (Prokaryotes > Bacteria > Spirochaetota > Borrelia)
The steps and any description are KEGG's general ones. This genome's genes are matched to them by orthology.
Class: Metabolism > Metabolism of other amino acids

[Phosphate acetyltransferase-acetate kinase pathway, acetyl-CoA => acetate (module M00579, complete in this genome)]
1) Acetyl-CoA <=> Acetyl phosphate. Acetyl-CoA + Orthophosphate <=> CoA + Acetyl phosphate (R00230, EC 2.3.1.8). Catalysed by phosphate acetyltransferase: pta (BDU_590).
2) Acetyl phosphate <=> Acetate. ATP + Acetate <=> ADP + Acetyl phosphate (R00315, EC 2.7.2.1). Catalysed by acetate kinase: ackA (BDU_626).

[Modules complete in this genome]
- Phosphate acetyltransferase-acetate kinase pathway, acetyl-CoA => acetate (M00579)
